Clusters of the STRING functional association network
Organism: Nesiotobacter exalbescens

Chorismate metabolic process, and Aromatic amino acid family biosynthetic process, prephenate pathway: OKL45627.1 (Aspartate aminotransferase); aroK (Shikimate kinase); aroB (3-dehydroquinate synthase); OKL44884.1 (Cyclohexadienyl dehydrogenase); hisC (Histidinol-phosphate transaminase); OKL44886.1 (Hypothetical protein); aroA (3-phosphoshikimate 1-carboxyvinyltransferase); OKL44369.1 (Hypothetical protein); OKL44457.1 (Prephenate dehydratase); aroE (Shikimate dehydrogenase); OKL44609.1 (Chorismate mutase); aroQ (3-dehydroquinate dehydratase); A3843_15110 (Histidine kinase); aroC (Chorismate synthase)
Chorismate biosynthetic process: aroK (Shikimate kinase); aroB (3-dehydroquinate synthase); aroA (3-phosphoshikimate 1-carboxyvinyltransferase); aroE (Shikimate dehydrogenase); aroC (Chorismate synthase)
Aromatic amino acid family biosynthetic process, prephenate pathway, and Histidinol-phosphate transaminase activity: OKL45627.1 (Aspartate aminotransferase); OKL44884.1 (Cyclohexadienyl dehydrogenase); hisC (Histidinol-phosphate transaminase); OKL44886.1 (Hypothetical protein); OKL44457.1 (Prephenate dehydratase)
Tryptophan biosynthesis: OKL44259.1 (Aminobenzoate synthetase); trpF-2 (N-(5'-phosphoribosyl)anthranilate isomerase); trpB (Tryptophan synthase subunit beta); trpD (Anthranilate phosphoribosyltransferase); trpC (Indole-3-glycerol phosphate synthase); OKL43163.1 (Anthranilate synthase)
Histidine biosynthetic process: hisI (phosphoribosyl-AMP cyclohydrolase); hisB (Imidazoleglycerol-phosphate dehydratase); hisH (Imidazole glycerol phosphate synthase subunit HisH); hisA (1-(5-phosphoribosyl)-5-((5- phosphoribosylamino)methylideneamino)imida); hisF (Imidazole glycerol phosphate synthase subunit HisF); hisE (phosphoribosyl-ATP diphosphatase); OKL44109.1 (Hypothetical protein); OKL42441.1 (ATP phosphoribosyltransferase); OKL42442.1 (ATP phosphoribosyltransferase regulatory subunit); hisS (histidine--tRNA ligase); hisD (Histidinol dehydrogenase)
Histidine biosynthesis: hisI (phosphoribosyl-AMP cyclohydrolase); hisH (Imidazole glycerol phosphate synthase subunit HisH); hisA (1-(5-phosphoribosyl)-5-((5- phosphoribosylamino)methylideneamino)imida); hisF (Imidazole glycerol phosphate synthase subunit HisF); hisE (phosphoribosyl-ATP diphosphatase)
Arginine metabolic process, and Lysine biosynthetic process: OKL45663.1 (Hypothetical protein); OKL45733.1 (Aminotransferase); OKL45734.1 (Asparaginase); OKL45122.1 (Carbamate kinase); OKL45123.1 (Catalyzes the formation of putrescine from carbamoyl-putrescine during); OKL44986.1 (Ornithine carbamoyltransferase); OKL44927.1 (Aspartate kinase); argJ (Bifunctional ornithine acetyltransferase/N-acetylglutamate synthase); argG (Argininosuccinate synthase); argB (Acetylglutamate kinase); dapD (2,3,4,5-tetrahydropyridine-2,6-dicarboxylate N-succinyltransferase); dapE (Succinyl-diaminopimelate desuccinylase); argC (N-acetyl-gamma-glutamyl-phosphate reductase); dapF (Diaminopimelate epimerase); dapB (4-hydroxy-tetrahydrodipicolinate reductase); argH (Argininosuccinate lyase); lysA (Diaminopimelate decarboxylase); OKL44649.1 (Aspartate aminotransferase); asd (Aspartate-semialdehyde dehydrogenase); OKL43983.1 (Aspartate aminotransferase); OKL43843.1 (Peptidase M42); OKL43802.1 (GNAT family acetyltransferase); OKL43803.1 (Asparagine synthetase B); OKL43804.1 (MarR family transcriptional regulator); OKL43830.1 (N-acetylneuraminate lyase); OKL43620.1 (Homoserine dehydrogenase); OKL43621.1 (Aminotransferase); dapA (4-hydroxy-tetrahydrodipicolinate synthase); OKL43270.1 (dapE-encoded N-succinyl-L,L-diaminopimelic acid desuccinylase (DapE), ); OKL43159.1 (Acetylornithine deacetylase); OKL42828.1 (Acetyltransferase); argD (Acetylornithine transaminase)
Arginine metabolic process, and Lysine biosynthetic process: OKL45663.1 (Hypothetical protein); OKL45122.1 (Carbamate kinase); OKL45123.1 (Catalyzes the formation of putrescine from carbamoyl-putrescine during); OKL44986.1 (Ornithine carbamoyltransferase); OKL44927.1 (Aspartate kinase); argJ (Bifunctional ornithine acetyltransferase/N-acetylglutamate synthase); argG (Argininosuccinate synthase); argB (Acetylglutamate kinase); dapD (2,3,4,5-tetrahydropyridine-2,6-dicarboxylate N-succinyltransferase); dapE (Succinyl-diaminopimelate desuccinylase); argC (N-acetyl-gamma-glutamyl-phosphate reductase); dapF (Diaminopimelate epimerase); dapB (4-hydroxy-tetrahydrodipicolinate reductase); argH (Argininosuccinate lyase); lysA (Diaminopimelate decarboxylase); OKL44649.1 (Aspartate aminotransferase); asd (Aspartate-semialdehyde dehydrogenase); OKL43983.1 (Aspartate aminotransferase); OKL43830.1 (N-acetylneuraminate lyase); OKL43620.1 (Homoserine dehydrogenase); OKL43621.1 (Aminotransferase); dapA (4-hydroxy-tetrahydrodipicolinate synthase); OKL43270.1 (dapE-encoded N-succinyl-L,L-diaminopimelic acid desuccinylase (DapE), ); OKL43159.1 (Acetylornithine deacetylase); OKL42828.1 (Acetyltransferase); argD (Acetylornithine transaminase)
Arginine biosynthetic process: OKL45663.1 (Hypothetical protein); OKL45122.1 (Carbamate kinase); OKL45123.1 (Catalyzes the formation of putrescine from carbamoyl-putrescine during); OKL44986.1 (Ornithine carbamoyltransferase); argJ (Bifunctional ornithine acetyltransferase/N-acetylglutamate synthase); argG (Argininosuccinate synthase); argB (Acetylglutamate kinase); dapE (Succinyl-diaminopimelate desuccinylase); argC (N-acetyl-gamma-glutamyl-phosphate reductase); argH (Argininosuccinate lyase); OKL43270.1 (dapE-encoded N-succinyl-L,L-diaminopimelic acid desuccinylase (DapE), ); OKL43159.1 (Acetylornithine deacetylase); argD (Acetylornithine transaminase)
Arginine biosynthesis: OKL45123.1 (Catalyzes the formation of putrescine from carbamoyl-putrescine during); argJ (Bifunctional ornithine acetyltransferase/N-acetylglutamate synthase); argG (Argininosuccinate synthase); argB (Acetylglutamate kinase); argC (N-acetyl-gamma-glutamyl-phosphate reductase); argH (Argininosuccinate lyase); argD (Acetylornithine transaminase)
Ribosomal protein: rpmB (50S ribosomal protein L28); rpmF (50S ribosomal protein L32); rplT (50S ribosomal protein L20); rpmI (50S ribosomal protein L35); rplU (50S ribosomal protein L21); rpmA (50S ribosomal protein L27); rplS (50S ribosomal protein L19); rpmJ (50S ribosomal protein L36); rpsF (30S ribosomal protein S6); rpsR (30S ribosomal protein S18); rplI (50S ribosomal protein L9); rpmG (50S ribosomal protein L33)
Lysine biosynthetic process, and Aminotransferase class I and II: OKL44927.1 (Aspartate kinase); dapD (2,3,4,5-tetrahydropyridine-2,6-dicarboxylate N-succinyltransferase); dapF (Diaminopimelate epimerase); dapB (4-hydroxy-tetrahydrodipicolinate reductase); lysA (Diaminopimelate decarboxylase); OKL44649.1 (Aspartate aminotransferase); asd (Aspartate-semialdehyde dehydrogenase); OKL43983.1 (Aspartate aminotransferase); OKL43830.1 (N-acetylneuraminate lyase); OKL43620.1 (Homoserine dehydrogenase); OKL43621.1 (Aminotransferase); dapA (4-hydroxy-tetrahydrodipicolinate synthase)
Monobactam biosynthesis: OKL44927.1 (Aspartate kinase); dapB (4-hydroxy-tetrahydrodipicolinate reductase); asd (Aspartate-semialdehyde dehydrogenase); OKL43620.1 (Homoserine dehydrogenase); dapA (4-hydroxy-tetrahydrodipicolinate synthase)
Mixed, incl. Ribosomal large subunit assembly, and Translation protein SH3-like domain superfamily: rplT (50S ribosomal protein L20); rpmI (50S ribosomal protein L35); rplU (50S ribosomal protein L21); rpmA (50S ribosomal protein L27); rplS (50S ribosomal protein L19)
Mixed, incl. Peptidase M42, and ATP-grasp fold, RimK-type: OKL45733.1 (Aminotransferase); OKL45734.1 (Asparaginase); OKL43843.1 (Peptidase M42); OKL43802.1 (GNAT family acetyltransferase); OKL43803.1 (Asparagine synthetase B); OKL43804.1 (MarR family transcriptional regulator)
Valine, leucine and isoleucine biosynthesis, and Cysteine and methionine metabolism: OKL42352.1 (Hypothetical protein); OKL45750.1 (Branched chain amino acid aminotransferase); OKL45224.1 (Serine acetyltransferase); OKL45354.1 (Acetolactate synthase 3 large subunit); OKL45355.1 (Acetolactate synthase small subunit); ilvC (Ketol-acid reductoisomerase); leuA (2-isopropylmalate synthase); OKL45366.1 (Phosphoserine phosphatase); OKL45373.1 (Phosphoglycerate mutase); OKL45419.1 (Methionine synthase); OKL45420.1 (Methylenetetrahydrofolate reductase [NAD(P)H]); ilvE (Branched-chain amino acid aminotransferase); A3843_04600 (C4-dicarboxylate ABC transporter permease); OKL45137.1 (Hypothetical protein); OKL44842.1 (Hypothetical protein); OKL44851.1 (L-serine ammonia-lyase); metX (Homoserine O-acetyltransferase); OKL44887.1 (Methionine biosynthesis protein MetW); metZ (O-succinylhomoserine sulfhydrylase); OKL44757.1 (Dihydroxy-acid dehydratase); ahcY (Adenosylhomocysteinase); leuD (3-isopropylmalate dehydratase); metK (Methionine adenosyltransferase); OKL44574.1 (Cysteine synthase A); leuC (Isopropylmalate isomerase); OKL43913.1 (Threonine dehydratase); leuB (3-isopropylmalate dehydrogenase); OKL44015.1 (Threonine aldolase); OKL44080.1 (Phosphoserine aminotransferase); OKL44081.1 (Phosphoglycerate dehydrogenase); OKL43747.1 (Cystathionine beta-lyase); OKL43604.1 (Cysteine synthase A); OKL43632.1 (CoA-binding protein); OKL43633.1 (O-acetylhomoserine aminocarboxypropyltransferase); OKL43664.1 (Threonine ammonia-lyase); metE (5-methyltetrahydropteroyltriglutamate-- homocysteine S-methyltransfera); OKL43055.1 (Citramalate synthase); cysS (cysteine--tRNA ligase); ilvD (Dihydroxy-acid dehydratase); OKL42699.1 (Thiamine pyrophosphate-binding protein); OKL42712.1 (Threonine synthase); thrB (Homoserine kinase); OKL42519.1 (Adenosylhomocysteinase); OKL42725.1 (Aminotransferase); OKL42667.1 (Hypothetical protein); OKL42668.1 (Aspartate aminotransferase); OKL42669.1 (Hypothetical protein)
Valine, leucine and isoleucine biosynthesis, and Dehydratase family: OKL42352.1 (Hypothetical protein); OKL45750.1 (Branched chain amino acid aminotransferase); OKL45354.1 (Acetolactate synthase 3 large subunit); OKL45355.1 (Acetolactate synthase small subunit); ilvC (Ketol-acid reductoisomerase); leuA (2-isopropylmalate synthase); ilvE (Branched-chain amino acid aminotransferase); OKL45137.1 (Hypothetical protein); OKL44842.1 (Hypothetical protein); OKL44757.1 (Dihydroxy-acid dehydratase); leuD (3-isopropylmalate dehydratase); leuC (Isopropylmalate isomerase); OKL43913.1 (Threonine dehydratase); leuB (3-isopropylmalate dehydrogenase); OKL44015.1 (Threonine aldolase); OKL43664.1 (Threonine ammonia-lyase); OKL43055.1 (Citramalate synthase); ilvD (Dihydroxy-acid dehydratase); OKL42699.1 (Thiamine pyrophosphate-binding protein); OKL42712.1 (Threonine synthase); thrB (Homoserine kinase); OKL42667.1 (Hypothetical protein); OKL42668.1 (Aspartate aminotransferase); OKL42669.1 (Hypothetical protein)
Branched-chain amino acid biosynthetic process, and TPP-binding enzyme, conserved site: OKL42352.1 (Hypothetical protein); OKL45750.1 (Branched chain amino acid aminotransferase); OKL45354.1 (Acetolactate synthase 3 large subunit); OKL45355.1 (Acetolactate synthase small subunit); ilvC (Ketol-acid reductoisomerase); leuA (2-isopropylmalate synthase); ilvE (Branched-chain amino acid aminotransferase); OKL45137.1 (Hypothetical protein); OKL44757.1 (Dihydroxy-acid dehydratase); leuD (3-isopropylmalate dehydratase); leuC (Isopropylmalate isomerase); leuB (3-isopropylmalate dehydrogenase); OKL44015.1 (Threonine aldolase); OKL43664.1 (Threonine ammonia-lyase); OKL43055.1 (Citramalate synthase); ilvD (Dihydroxy-acid dehydratase); OKL42699.1 (Thiamine pyrophosphate-binding protein); OKL42712.1 (Threonine synthase); thrB (Homoserine kinase)
Branched-chain amino acid biosynthetic process: OKL45750.1 (Branched chain amino acid aminotransferase); OKL45354.1 (Acetolactate synthase 3 large subunit); OKL45355.1 (Acetolactate synthase small subunit); ilvC (Ketol-acid reductoisomerase); leuA (2-isopropylmalate synthase); ilvE (Branched-chain amino acid aminotransferase); OKL44757.1 (Dihydroxy-acid dehydratase); leuD (3-isopropylmalate dehydratase); leuC (Isopropylmalate isomerase); leuB (3-isopropylmalate dehydrogenase); OKL43055.1 (Citramalate synthase); ilvD (Dihydroxy-acid dehydratase); OKL42699.1 (Thiamine pyrophosphate-binding protein)
Branched-chain amino acid biosynthesis: OKL45354.1 (Acetolactate synthase 3 large subunit); OKL45355.1 (Acetolactate synthase small subunit); ilvC (Ketol-acid reductoisomerase); leuD (3-isopropylmalate dehydratase); leuC (Isopropylmalate isomerase); leuB (3-isopropylmalate dehydrogenase); OKL43055.1 (Citramalate synthase)
Threonine metabolic process, and Aromatic amino acid beta-eliminating lyase/threonine aldolase: OKL42352.1 (Hypothetical protein); OKL44015.1 (Threonine aldolase); OKL43664.1 (Threonine ammonia-lyase); OKL42712.1 (Threonine synthase); thrB (Homoserine kinase)
Cysteine and methionine metabolism, and FAD-linked oxidoreductase-like: OKL45224.1 (Serine acetyltransferase); OKL45366.1 (Phosphoserine phosphatase); OKL45373.1 (Phosphoglycerate mutase); OKL45419.1 (Methionine synthase); OKL45420.1 (Methylenetetrahydrofolate reductase [NAD(P)H]); A3843_04600 (C4-dicarboxylate ABC transporter permease); OKL44851.1 (L-serine ammonia-lyase); metX (Homoserine O-acetyltransferase); OKL44887.1 (Methionine biosynthesis protein MetW); metZ (O-succinylhomoserine sulfhydrylase); ahcY (Adenosylhomocysteinase); metK (Methionine adenosyltransferase); OKL44574.1 (Cysteine synthase A); OKL44080.1 (Phosphoserine aminotransferase); OKL44081.1 (Phosphoglycerate dehydrogenase); OKL43747.1 (Cystathionine beta-lyase); OKL43604.1 (Cysteine synthase A); OKL43632.1 (CoA-binding protein); OKL43633.1 (O-acetylhomoserine aminocarboxypropyltransferase); metE (5-methyltetrahydropteroyltriglutamate-- homocysteine S-methyltransfera); cysS (cysteine--tRNA ligase); OKL42519.1 (Adenosylhomocysteinase); OKL42725.1 (Aminotransferase)
Sulfur amino acid metabolic process, and Adenosylhomocysteinase-like: OKL45224.1 (Serine acetyltransferase); OKL45419.1 (Methionine synthase); OKL45420.1 (Methylenetetrahydrofolate reductase [NAD(P)H]); A3843_04600 (C4-dicarboxylate ABC transporter permease); metX (Homoserine O-acetyltransferase); OKL44887.1 (Methionine biosynthesis protein MetW); metZ (O-succinylhomoserine sulfhydrylase); ahcY (Adenosylhomocysteinase); metK (Methionine adenosyltransferase); OKL44574.1 (Cysteine synthase A); OKL43747.1 (Cystathionine beta-lyase); OKL43604.1 (Cysteine synthase A); OKL43632.1 (CoA-binding protein); OKL43633.1 (O-acetylhomoserine aminocarboxypropyltransferase); metE (5-methyltetrahydropteroyltriglutamate-- homocysteine S-methyltransfera); cysS (cysteine--tRNA ligase); OKL42519.1 (Adenosylhomocysteinase); OKL42725.1 (Aminotransferase)
Sulfur amino acid metabolic process, and Adenosylhomocysteinase-like: OKL45419.1 (Methionine synthase); OKL45420.1 (Methylenetetrahydrofolate reductase [NAD(P)H]); A3843_04600 (C4-dicarboxylate ABC transporter permease); metZ (O-succinylhomoserine sulfhydrylase); ahcY (Adenosylhomocysteinase); metK (Methionine adenosyltransferase); OKL43747.1 (Cystathionine beta-lyase); OKL43604.1 (Cysteine synthase A); OKL43632.1 (CoA-binding protein); OKL43633.1 (O-acetylhomoserine aminocarboxypropyltransferase); metE (5-methyltetrahydropteroyltriglutamate-- homocysteine S-methyltransfera); OKL42519.1 (Adenosylhomocysteinase); OKL42725.1 (Aminotransferase)
S-methyltransferase activity, and One-carbon metabolic process: OKL45419.1 (Methionine synthase); OKL45420.1 (Methylenetetrahydrofolate reductase [NAD(P)H]); ahcY (Adenosylhomocysteinase); metK (Methionine adenosyltransferase); metE (5-methyltetrahydropteroyltriglutamate-- homocysteine S-methyltransfera)
Transsulfuration, and Cysteine synthase activity: OKL43747.1 (Cystathionine beta-lyase); OKL43604.1 (Cysteine synthase A); OKL43632.1 (CoA-binding protein); OKL43633.1 (O-acetylhomoserine aminocarboxypropyltransferase); OKL42725.1 (Aminotransferase)
L-serine biosynthetic process, and Serine dehydratase alpha chain: OKL45366.1 (Phosphoserine phosphatase); OKL45373.1 (Phosphoglycerate mutase); OKL44851.1 (L-serine ammonia-lyase); OKL44080.1 (Phosphoserine aminotransferase); OKL44081.1 (Phosphoglycerate dehydrogenase)
Mixed, incl. Ornithine cyclodeaminase, N-terminal, and Creatinase, N-terminal: OKL45776.1 (8-amino-7-oxononanoate synthase); OKL45778.1 (Omega amino acid--pyruvate aminotransferase); OKL45659.1 (Hypothetical protein); eutB (Hydroxyectoine utilization dehydratase EutB); OKL45661.1 (Ectoine utilization protein EutC); OKL45662.1 (Ectoine hydrolase DoeA); OKL45664.1 (AsnC family transcriptional regulator); OKL45666.1 (Hypothetical protein); OKL45668.1 (Hypothetical protein); OKL45343.1 (Alanine dehydrogenase); OKL45384.1 (X-Pro aminopeptidase); OKL45510.1 (Xaa-Pro dipeptidase); OKL44301.1 (Proline racemase); OKL44313.1 (AsnC family transcriptional regulator); OKL44314.1 (Arginase); OKL44315.1 (Ornithine cyclodeaminase); OKL44372.1 (Ornithine cyclodeaminase); OKL44538.1 (FAD-dependent oxidoreductase); OKL43974.1 (Creatininase); OKL44151.1 (2,5-dioxovalerate dehydrogenase); OKL44104.1 (GNAT family acetyltransferase); OKL44105.1 (Dihydrodipicolinate synthase family protein); OKL44106.1 (Amino acid dehydrogenase); OKL44107.1 (Hydroxyproline-2-epimerase); OKL43516.1 (Ornithine cyclodeaminase); OKL43003.1 (Hypothetical protein); OKL43165.1 (PTS sugar transporter subunit IID); OKL42661.1 (Catalyzes the formation of 5-aminolevulinate from succinyl-CoA and gly)
Mixed, incl. Creatinase, N-terminal, and 5-aminolevulinate synthase activity: OKL45776.1 (8-amino-7-oxononanoate synthase); OKL45778.1 (Omega amino acid--pyruvate aminotransferase); OKL45659.1 (Hypothetical protein); eutB (Hydroxyectoine utilization dehydratase EutB); OKL45661.1 (Ectoine utilization protein EutC); OKL45662.1 (Ectoine hydrolase DoeA); OKL45664.1 (AsnC family transcriptional regulator); OKL45666.1 (Hypothetical protein); OKL45668.1 (Hypothetical protein); OKL45384.1 (X-Pro aminopeptidase); OKL45510.1 (Xaa-Pro dipeptidase); OKL44538.1 (FAD-dependent oxidoreductase); OKL43974.1 (Creatininase); OKL43165.1 (PTS sugar transporter subunit IID); OKL42661.1 (Catalyzes the formation of 5-aminolevulinate from succinyl-CoA and gly)
Mixed, incl. L28p-like, and Zinc-binding ribosomal protein: rpmB (50S ribosomal protein L28); rpsF (30S ribosomal protein S6); rpsR (30S ribosomal protein S18); rplI (50S ribosomal protein L9); rpmG (50S ribosomal protein L33)
Mixed, incl. 5-aminolevulinate synthase activity, and Biotin metabolic process: OKL45776.1 (8-amino-7-oxononanoate synthase); OKL45778.1 (Omega amino acid--pyruvate aminotransferase); OKL45659.1 (Hypothetical protein); eutB (Hydroxyectoine utilization dehydratase EutB); OKL45661.1 (Ectoine utilization protein EutC); OKL45662.1 (Ectoine hydrolase DoeA); OKL45664.1 (AsnC family transcriptional regulator); OKL45666.1 (Hypothetical protein); OKL45668.1 (Hypothetical protein); OKL42661.1 (Catalyzes the formation of 5-aminolevulinate from succinyl-CoA and gly)
Glycolate catabolic process, and Maleate isomerase activity: OKL45659.1 (Hypothetical protein); eutB (Hydroxyectoine utilization dehydratase EutB); OKL45661.1 (Ectoine utilization protein EutC); OKL45662.1 (Ectoine hydrolase DoeA); OKL45664.1 (AsnC family transcriptional regulator)
Creatinase, N-terminal, and Creatininase activity: OKL45384.1 (X-Pro aminopeptidase); OKL45510.1 (Xaa-Pro dipeptidase); OKL44538.1 (FAD-dependent oxidoreductase); OKL43974.1 (Creatininase); OKL43165.1 (PTS sugar transporter subunit IID)
Mixed, incl. Ornithine cyclodeaminase, N-terminal, and Cell activation: OKL45343.1 (Alanine dehydrogenase); OKL44301.1 (Proline racemase); OKL44313.1 (AsnC family transcriptional regulator); OKL44314.1 (Arginase); OKL44315.1 (Ornithine cyclodeaminase); OKL44372.1 (Ornithine cyclodeaminase); OKL44151.1 (2,5-dioxovalerate dehydrogenase); OKL44104.1 (GNAT family acetyltransferase); OKL44105.1 (Dihydrodipicolinate synthase family protein); OKL44106.1 (Amino acid dehydrogenase); OKL44107.1 (Hydroxyproline-2-epimerase); OKL43516.1 (Ornithine cyclodeaminase); OKL43003.1 (Hypothetical protein)
Mixed, incl. Cell activation, and DapA-like: OKL44301.1 (Proline racemase); OKL44151.1 (2,5-dioxovalerate dehydrogenase); OKL44105.1 (Dihydrodipicolinate synthase family protein); OKL44106.1 (Amino acid dehydrogenase); OKL44107.1 (Hydroxyproline-2-epimerase); OKL43516.1 (Ornithine cyclodeaminase)
Ornithine cyclodeaminase, N-terminal, and Alanine metabolic process: OKL45343.1 (Alanine dehydrogenase); OKL44313.1 (AsnC family transcriptional regulator); OKL44314.1 (Arginase); OKL44315.1 (Ornithine cyclodeaminase); OKL44372.1 (Ornithine cyclodeaminase); OKL43003.1 (Hypothetical protein)
Mixed, incl. Pentose phosphate pathway, and Import across plasma membrane: OKL45876.1 (Transketolase); rrf (tRNA-Met); OKL42380.1 (Hypothetical protein); OKL42332.1 (LacI family transcriptional regulator); kbaY (Tagatose-bisphosphate aldolase); tpiA (Triose-phosphate isomerase); OKL45667.1 (6-phospho-beta-glucosidase); OKL45669.1 (Class II fructose-bisphosphate aldolase); OKL45260.1 (Ribulose-phosphate 3-epimerase); zwf (Glucose-6-phosphate dehydrogenase); OKL45339.1 (Keto-deoxy-phosphogluconate aldolase); pgi (Glucose-6-phosphate isomerase); OKL45056.1 (Gluconokinase); OKL45162.1 (Sugar kinase); OKL45104.1 (PTS glucose transporter subunit IIBC); OKL45105.1 (Phosphoenolpyruvate--protein phosphotransferase); OKL44761.1 (Transcriptional regulator); glk (Glucokinase); OKL44246.1 (Hypothetical protein); OKL44322.1 (Phosphotransferase system, enzyme I); OKL44323.1 (PTS fructose-like transporter subunit EIIC); OKL44324.1 (PTS fructose-like transporter subunit EIIB); OKL44328.1 (Transaldolase); OKL44329.1 (PTS fructose transporter subunit IIB); OKL44354.1 (Hypothetical protein); OKL44695.1 (Transcriptional regulator); tal (Fructose-6-phosphate aldolase); gpmA (2,3-bisphosphoglycerate-dependent phosphoglycerate mutase); OKL44494.1 (Phosphogluconate dehydrogenase (NADP(+)-dependent, decarboxylating)); OKL44511.1 (LacI family transcriptional regulator); OKL43934.1 (PTS sugar transporter); OKL43935.1 (PTS N-acetyl-D-glucosamine transporter); OKL43980.1 (Transcriptional regulator); OKL44023.1 (Pyruvate kinase); pgk (Phosphoglycerate kinase); gapA (Erythrose-4-phosphate dehydrogenase); OKL44061.1 (Transketolase); OKL43732.1 (Dehydrogenase); OKL43689.1 (Involved in autoinducer 2 transport and processing); eno (Phosphopyruvate hydratase); glpX (Type II fructose 1,6-bisphosphatae); OKL43303.1 (beta-N-acetylhexosaminidase); OKL43337.1 (PTS fructose transporter subunit IIBC); OKL43338.1 (1-phosphofructokinase); OKL43339.1 (PTS fructose transporter subunit IIA); OKL43240.1 (6-phospho-alpha-glucosidase); OKL42992.1 (PTS alpha-glucoside transporter subunit IIBC); rpiA (Ribose 5-phosphate isomerase A); OKL43158.1 (Fructokinase); xylF (D-xylose transporter subunit XylF); xylB (Xylulokinase); OKL42893.1 (Hypothetical protein); OKL42900.1 (Hypothetical protein); OKL42399.1 (N-acetylglucosamine kinase); OKL42432.1 (Class II fructose-bisphosphate aldolase)
Pentose phosphate pathway, and Import across plasma membrane: OKL45876.1 (Transketolase); rrf (tRNA-Met); kbaY (Tagatose-bisphosphate aldolase); tpiA (Triose-phosphate isomerase); OKL45667.1 (6-phospho-beta-glucosidase); OKL45669.1 (Class II fructose-bisphosphate aldolase); OKL45260.1 (Ribulose-phosphate 3-epimerase); zwf (Glucose-6-phosphate dehydrogenase); OKL45339.1 (Keto-deoxy-phosphogluconate aldolase); pgi (Glucose-6-phosphate isomerase); OKL45056.1 (Gluconokinase); OKL45162.1 (Sugar kinase); OKL45104.1 (PTS glucose transporter subunit IIBC); OKL45105.1 (Phosphoenolpyruvate--protein phosphotransferase); glk (Glucokinase); OKL44246.1 (Hypothetical protein); OKL44322.1 (Phosphotransferase system, enzyme I); OKL44323.1 (PTS fructose-like transporter subunit EIIC); OKL44324.1 (PTS fructose-like transporter subunit EIIB); OKL44328.1 (Transaldolase); OKL44329.1 (PTS fructose transporter subunit IIB); OKL44354.1 (Hypothetical protein); OKL44695.1 (Transcriptional regulator); tal (Fructose-6-phosphate aldolase); gpmA (2,3-bisphosphoglycerate-dependent phosphoglycerate mutase); OKL44494.1 (Phosphogluconate dehydrogenase (NADP(+)-dependent, decarboxylating)); OKL43934.1 (PTS sugar transporter); OKL43935.1 (PTS N-acetyl-D-glucosamine transporter); OKL44023.1 (Pyruvate kinase); pgk (Phosphoglycerate kinase); gapA (Erythrose-4-phosphate dehydrogenase); OKL44061.1 (Transketolase); OKL43732.1 (Dehydrogenase); OKL43689.1 (Involved in autoinducer 2 transport and processing); eno (Phosphopyruvate hydratase); glpX (Type II fructose 1,6-bisphosphatae); OKL43303.1 (beta-N-acetylhexosaminidase); OKL43337.1 (PTS fructose transporter subunit IIBC); OKL43338.1 (1-phosphofructokinase); OKL43339.1 (PTS fructose transporter subunit IIA); OKL43240.1 (6-phospho-alpha-glucosidase); OKL42992.1 (PTS alpha-glucoside transporter subunit IIBC); rpiA (Ribose 5-phosphate isomerase A); OKL43158.1 (Fructokinase); xylF (D-xylose transporter subunit XylF); xylB (Xylulokinase); OKL42893.1 (Hypothetical protein); OKL42900.1 (Hypothetical protein); OKL42399.1 (N-acetylglucosamine kinase); OKL42432.1 (Class II fructose-bisphosphate aldolase)
